L-tryptophan degradation via kynurenine pathway in Nocardioides humilatus

Class: Amino-acid degradation. Proteins placed by automatic annotation (unreviewed entries).

Sub-pathway: L-kynurenine from L-tryptophan
Step 1 of 2: tryptophan 2,3-dioxygenase (EC 1.13.11.11). Genes: kynA (F0U44_04410, A0A5B1LNF3)
  L-tryptophan + O2 = N-formyl-L-kynurenine [RHEA:24536]
